Organism: Eragrostis curvula
Source: MapMan bin assignment (PLAZA 5.0)

Genes assigned to this bin (1):
- EJB05_27359

MapMan bin: Cytoskeleton organisation > actin and tubulin folding > Prefoldin co-chaperone complex > component PFD2
Identifier: 20.3.2.2
Parent bin: Cytoskeleton organisation > actin and tubulin folding > Prefoldin co-chaperone complex
